Path2Models BMID000000142656: Arachidonic acid metabolism
Organism: Advenella kashmirensis (strain DSM 17095 / LMG 22695 / WT001)
3 reactions and 4 genes.
The model assigns no subsystems; reactions are grouped by the KEGG pathway of their KEGG reaction, so a group may be only a fragment of its pathway. Arrows are two-way because the pipeline did not curate directions.

reaction | equation | compartment | EC | gene rule | PMID
MNXR17089_i: Glutathione: 15-HPETE oxidoreductase | 15(S)-HPETE(1-) + 2 glutathione <-> glutathione disulfide(2-) + H2O + 15(S)-HETE(1-) | intracellular | 1.11.1.9 | TKWG_11795 | -
MNXR60350_i: Glutathione: 5-HPETE oxidoreductase | 2 glutathione + 5(S)-HPTE <-> glutathione disulfide(2-) + H2O + 5-hydroxy-6E,8Z,11Z,14Z-icosatetraenoate | intracellular | 1.11.1.9 | TKWG_11795 | -
MNXR59551_i: (5-Glutamyl)-peptide:amino-acid 5-glutamyltransferase | H(+) + an L-amino acid + leukotriene C4 <-> 5-L-glutamyl amino acid + leukotriene D4 | intracellular | 2.3.2.2 | TKWG_02560 or TKWG_13970 or TKWG_24245 | -

Genes: TKWG_11795, TKWG_02560, TKWG_13970, TKWG_24245